Adenosylcobalamin biosynthesis in Actinomadura syzygii

Class: Cofactor biosynthesis. Proteins placed by automatic annotation (unreviewed entries).

Sub-pathway: cob(II)yrinate a,c-diamide from precorrin-2 (aerobic route)
Step 9 of 10: hydrogenobyrinic acid a,c-diamide synthase (glutamine-hydrolyzing) (EC 6.3.5.9). Genes: cobB (FXF65_21325, A0A5D0U6Y8)
  hydrogenobyrinate + 2 L-glutamine + 2 ATP + 2 H2O = hydrogenobyrinate a,c-diamide + 2 L-glutamate + 2 ADP + 2 phosphate + 2 H(+) [RHEA:12544]

Sub-pathway: adenosylcobalamin from cob(II)yrinate a,c-diamide
Step 2 of 7: corrinoid adenosyltransferase (EC 2.5.1.17). Genes: FXF65_04320 (A0A5D0UGQ0)
  2 cob(II)yrinate a,c diamide + reduced [electron-transfer flavoprotein] + 2 ATP = 2 adenosylcob(III)yrinate a,c-diamide + 2 triphosphate + oxidized [electron-transfer flavoprotein] + 3 H(+) [RHEA:11528]
  2 cob(II)alamin + reduced [electron-transfer flavoprotein] + 2 ATP = 2 adenosylcob(III)alamin + 2 triphosphate + oxidized [electron-transfer flavoprotein] + 3 H(+) [RHEA:28671]
Step 5 of 7: adenosylcobinamide-phosphate guanylyltransferase (EC 2.7.7.62); adenosylcobinamide kinase (EC 2.7.1.156). Genes: FXF65_27975 (A0A5D0TZM3)
  adenosylcob(III)inamide phosphate + GTP + H(+) = adenosylcob(III)inamide-GDP + diphosphate [RHEA:22712]
  adenosylcob(III)inamide + ATP = adenosylcob(III)inamide phosphate + ADP + H(+) [RHEA:15769]
  adenosylcob(III)inamide + GTP = adenosylcob(III)inamide phosphate + GDP + H(+) [RHEA:15765]
Step 7 of 7: adenosylcobinamide-GDP ribazoletransferase (EC 2.7.8.26). Genes: cobS (FXF65_27970, A0A5D0TYH1)
  alpha-ribazole + adenosylcob(III)inamide-GDP = adenosylcob(III)alamin + GMP + H(+) [RHEA:16049]
  alpha-ribazole 5'-phosphate + adenosylcob(III)inamide-GDP = adenosylcob(III)alamin 5'-phosphate + GMP + H(+) [RHEA:23560]

Not placed at a step:
Other members. Genes: FXF65_31245 (A0A5D0TXM8), cobQ (FXF65_31110, A0A5D0TYH5), FXF65_31240 (A0A5D0TYJ4), cobD (FXF65_31105, A0A5D0TYU6), FXF65_21310 (A0A5D0U343), cobM (FXF65_21295, A0A5D0U3Q1), cbiE (FXF65_21290, A0A5D0U4Q0), FXF65_21305 (A0A5D0U5N0), FXF65_21300 (A0A5D0U7N7)
